Pathway: Biotin metabolism - Agrilactobacillus fermenti
KEGG pathway afk00780
Organism: Agrilactobacillus fermenti (Prokaryotes > Bacteria > Bacilli > Agrilactobacillus)
Projected from a reference pathway through KEGG orthologs, so not all of it need apply to this organism.
Only part of this genome's gene assignments is listed here.
Class: Metabolism > Metabolism of cofactors and vitamins

Reactions:
* Malonyl-[acp] methyl ester => 3-Ketoglutaryl-[acp] methyl ester. Malonyl-[acp] methyl ester + Malonyl-[acyl-carrier protein] <=> 3-Ketoglutaryl-[acp] methyl ester + CO2 + Acyl-carrier protein (R10115, EC 2.3.1.179). Catalysed by 3-oxoacyl-[acyl-carrier-protein] synthase II: fabF (ACNAN0_11655).
* Glutaryl-[acp] methyl ester => 3-Ketopimeloyl-[acp] methyl ester. Glutaryl-[acp] methyl ester + Malonyl-[acyl-carrier protein] <=> 3-Ketopimeloyl-[acp] methyl ester + CO2 + Acyl-carrier protein (R10119, EC 2.3.1.179). Catalysed by 3-oxoacyl-[acyl-carrier-protein] synthase II: fabF.
